16bestgem Ectocarpus fasciculatus MALE: anaerobic energy metabolism (invertebrates, cytosol)
Organism: Ectocarpus fasciculatus
6 reactions and 24 genes.

1. L-Alanine:2-oxoglutarate aminotransferase
   2-oxoglutarate + L-alanine <-> L-glutamate + pyruvate  (cytosol)
   Genes: (E_fasciculatus_M_contig90_18587_1) or (E_fasciculatus_M_contig80_17772_1) or (E_fasciculatus_M_contig90_18587_1 and E_fasciculatus_M_contig80_17772_1) or (E_fasciculatus_M_contig40_12484_1 and E_fasciculatus_M_contig106_1094_1)

2. L-Aspartate:2-oxoglutarate aminotransferase
   L-aspartate + 2-oxoglutarate <-> oxaloacetate + L-glutamate  (cytosol)
   Genes: (E_fasciculatus_M_contig90_18581_1) or (E_fasciculatus_M_contig34_11072_1) or (E_fasciculatus_M_contig7_16598_1) or (E_fasciculatus_M_contig100_745_1) or (E_fasciculatus_M_contig293_9687_1) or (E_fasciculatus_M_contig126_2416_1)

3. phosphoenolpyruvate carboxykinase
   oxaloacetate + GTP <-> CO2 + phosphoenolpyruvate + GDP  (cytosol)
   Genes: (E_fasciculatus_M_contig197_6187_1) or (E_fasciculatus_M_contig140_3433_1) or (E_fasciculatus_M_contig67_16245_1)

4. ATP:pyruvate O2-phosphotransferase
   H+ + phosphoenolpyruvate + ADP -> pyruvate + ATP  (cytosol)
   Genes: (E_fasciculatus_M_contig14_3302_1) or (E_fasciculatus_M_contig3_10091_1) or (E_fasciculatus_M_contig8_17540_1) or (E_fasciculatus_M_contig1_59_1) or (E_fasciculatus_M_contig15_3870_1)

5. phosphoenolpyruvate carboxykinase
   oxaloacetate + ITP <-> CO2 + phosphoenolpyruvate + IDP  (cytosol)
   Genes: (E_fasciculatus_M_contig140_3433_1) or (E_fasciculatus_M_contig197_6187_1) or (E_fasciculatus_M_contig67_16245_1)

6. (S)-malate:NAD+ oxidoreductase
   (S)-malate + NAD+ <-> oxaloacetate + NADH + H+  (cytosol)
   Genes: (E_fasciculatus_M_contig22_7388_1) or (E_fasciculatus_M_contig327_10815_1) or (E_fasciculatus_M_contig11_1387_1) or (E_fasciculatus_M_contig296_9740_1) or (E_fasciculatus_M_contig183_5568_1) or (E_fasciculatus_M_contig183_5568_1 and E_fasciculatus_M_contig11_1387_1) or (E_fasciculatus_M_contig242_8120_1)